Monobactam biosynthesis - Saprospira grandis
KEGG pathway sgn00261
Organism: Saprospira grandis (Prokaryotes > Bacteria > Bacteroidota > Saprospira)
Derived from the reference map by orthology, which does not show that the pathway is active here.
Class: Metabolism > Biosynthesis of other secondary metabolites

Monobactams are beta-lactam antibiotics containing a monocyclic beta-lactam nucleus, which is structurally different from penicillin and cephalosporin core structures with another fused ring. This diagram shows biosynthesis of nocardicin A, a naturally occurring monobactam, via the pentapeptide formed by condensation of L-4-hydroxyphenylglycine (L-pHPG), L-arginine and L-serine. Other naturally occurring monobactams are also shown but the biosynthetic pathway is not yet fully characterized. Sulfazecin and other 3-aminomonobactamic acid derivatives are derived from serine or threonine, and tabtoxinine-beta-lactam is a phytotoxin. Aztreonam, a synthetic monobactam originally isolated as SQ 26,180 from Chromobacterium violaceum, is the first clinically used monobactam.

Reactions
- L-Aspartate => 4-Phospho-L-aspartate. ATP + L-Aspartate <=> ADP + 4-Phospho-L-aspartate (R00480, EC 2.7.2.4). Catalysed by aspartate kinase: lysC (SGRA_3399).
- Pyruvate + L-Aspartate 4-semialdehyde => (2S,4S)-4-Hydroxy-2,3,4,5-tetrahydrodipicolinate. L-Aspartate 4-semialdehyde + Pyruvate <=> (2S,4S)-4-Hydroxy-2,3,4,5-tetrahydrodipicolinate + H2O (R10147, EC 4.3.3.7). Catalysed by 4-hydroxy-tetrahydrodipicolinate synthase: dapA (SGRA_3362).
- (2S,4S)-4-Hydroxy-2,3,4,5-tetrahydrodipicolinate => 2,3,4,5-Tetrahydrodipicolinate. 2,3,4,5-Tetrahydrodipicolinate + NAD+ + H2O <=> (2S,4S)-4-Hydroxy-2,3,4,5-tetrahydrodipicolinate + NADH + H+ (R04198, EC 1.17.1.8). Catalysed by 4-hydroxy-tetrahydrodipicolinate reductase: dapB (SGRA_3878).
- (2S,4S)-4-Hydroxy-2,3,4,5-tetrahydrodipicolinate => 2,3,4,5-Tetrahydrodipicolinate. 2,3,4,5-Tetrahydrodipicolinate + NADP+ + H2O <=> (2S,4S)-4-Hydroxy-2,3,4,5-tetrahydrodipicolinate + NADPH + H+ (R04199, EC 1.17.1.8). Catalysed by 4-hydroxy-tetrahydrodipicolinate reductase: dapB.

Other genes on the map
- asd (SGRA_2574): aspartate-semialdehyde dehydrogenase [K00133; EC 1.2.1.11]
